Multi-process regulation > calcium-dependent signalling > CBL-CIPK calcium sensor and kinase complex > CBL-dependent protein kinase (CIPK)
Daucus carota, MapMan bin assignment (PLAZA 5.0)

Identifier: 27.7.6.2
Parent bin: Multi-process regulation > calcium-dependent signalling > CBL-CIPK calcium sensor and kinase complex

Genes assigned to this bin (3):
- DCAR_002145
- DCAR_003892
- DCAR_007877
